Arginine and proline metabolism - Fimbriimonas ginsengisoli
KEGG pathway fgi00330
Organism: Fimbriimonas ginsengisoli (Prokaryotes > Bacteria > Armatimonadota > Fimbriimonas)
Genes are placed on KEGG's reference pathway by orthology. The organism may not use every step.
Class: Metabolism > Amino acid metabolism

[Proline degradation, proline => glutamate (module M00970, complete in this genome)]
1. L-Proline => (S)-1-Pyrroline-5-carboxylate. L-Proline + Quinone <=> (S)-1-Pyrroline-5-carboxylate + Hydroquinone (R01253, EC 1.5.5.2). Catalysed by proline dehydrogenase: OP10G_3528.
2. (S)-1-Pyrroline-5-carboxylate <=> L-Glutamate 5-semialdehyde. L-Glutamate 5-semialdehyde <=> (S)-1-Pyrroline-5-carboxylate + H2O (R03314). Non-enzymatic.
3. L-Glutamate 5-semialdehyde => L-Glutamate. L-Glutamate 5-semialdehyde + NADP+ + H2O <=> L-Glutamate + NADPH + H+ (R13148, EC 1.2.1.88). Catalysed by 1-pyrroline-5-carboxylate dehydrogenase: OP10G_1184.

[Polyamine biosynthesis, arginine => agmatine => putrescine => spermidine (module M00133, partly present)]
1. L-Arginine => Agmatine. Reaction R00566. No gene is listed for this step.
2. Agmatine => Putrescine. Reaction R01157. No gene is listed for this step.
3. New starting compound: S-Adenosyl-L-methionine => S-Adenosylmethioninamine. S-Adenosyl-L-methionine + H+ <=> S-Adenosylmethioninamine + CO2 (R00178, EC 4.1.1.50). Catalysed by S-adenosylmethionine decarboxylase: OP10G_0512.
4. S-Adenosylmethioninamine + Putrescine => Spermidine. S-Adenosylmethioninamine + Putrescine <=> 5'-Methylthioadenosine + Spermidine (R01920, EC 2.5.1.16). Catalysed by spermidine synthase: OP10G_0487, OP10G_2868.

[Further reactions]
N4-Acetylaminobutanal => 4-Acetamidobutanoate. N4-Acetylaminobutanal + NAD+ + H2O <=> 4-Acetamidobutanoate + NADH + H+ (R05050, EC 1.2.1.3). Catalysed by aldehyde dehydrogenase (NAD+): OP10G_1997, OP10G_4534.
L-Arginine => L-Ornithine. L-Arginine + H2O <=> L-Ornithine + Urea (R00551, EC 3.5.3.1). Catalysed by arginase: OP10G_2433.
4-Aminobutyraldehyde => 4-Aminobutanoate. 4-Aminobutyraldehyde + NADP+ + H2O <=> 4-Aminobutanoate + NADPH + H+ (R01986, EC 1.2.1.3). Catalysed by aldehyde dehydrogenase (NAD+): OP10G_1997, OP10G_4534.
4-Aminobutyraldehyde => 4-Aminobutanoate. 4-Aminobutyraldehyde + NAD+ + H2O <=> 4-Aminobutanoate + NADH + H+ (R02549, EC 1.2.1.3). Catalysed by aldehyde dehydrogenase (NAD+): OP10G_1997, OP10G_4534.
Putrescine => 4-Aminobutyraldehyde. Putrescine + 2-Oxoglutarate <=> 4-Aminobutyraldehyde + L-Glutamate (R01155, EC 2.6.1.82). Catalysed by putrescine aminotransferase: OP10G_4473.
Creatinine <=> Creatine. Creatinine + H2O <=> Creatine (R01884, EC 3.5.2.10). Catalysed by creatinine amidohydrolase: OP10G_0003, OP10G_1028.
L-Glutamate 5-semialdehyde => L-Glutamate. L-Glutamate 5-semialdehyde + NAD+ + H2O <=> L-Glutamate + NADH + H+ (R00245, EC 1.2.1.88). Catalysed by 1-pyrroline-5-carboxylate dehydrogenase: OP10G_1184.
(S)-1-Pyrroline-5-carboxylate => L-Glutamate. (S)-1-Pyrroline-5-carboxylate + NAD+ + 2 H2O <=> L-Glutamate + NADH + H+ (R00707, EC 1.2.1.88). Catalysed by 1-pyrroline-5-carboxylate dehydrogenase: OP10G_1184.
L-4-Hydroxyglutamate semialdehyde => L-erythro-4-Hydroxyglutamate. L-erythro-4-Hydroxyglutamate + NADH + H+ <=> L-4-Hydroxyglutamate semialdehyde + NAD+ + H2O (R05051, EC 1.2.1.88). Catalysed by 1-pyrroline-5-carboxylate dehydrogenase: OP10G_1184.
L-erythro-4-Hydroxyglutamate => (4R)-4-Hydroxy-2-oxoglutarate. L-erythro-4-Hydroxyglutamate + 2-Oxoglutarate <=> (4R)-4-Hydroxy-2-oxoglutarate + L-Glutamate (R05052, EC 2.6.1.1). Catalysed by aspartate aminotransferase: OP10G_2150.
L-1-Pyrroline-3-hydroxy-5-carboxylate => L-erythro-4-Hydroxyglutamate. L-1-Pyrroline-3-hydroxy-5-carboxylate + NAD+ + 2 H2O <=> L-erythro-4-Hydroxyglutamate + NADH + H+ (R04444, EC 1.2.1.88). Catalysed by 1-pyrroline-5-carboxylate dehydrogenase: OP10G_1184.
L-1-Pyrroline-3-hydroxy-5-carboxylate => L-erythro-4-Hydroxyglutamate. L-1-Pyrroline-3-hydroxy-5-carboxylate + NADP+ + 2 H2O <=> L-erythro-4-Hydroxyglutamate + NADPH + H+ (R04445, EC 1.2.1.88). Catalysed by 1-pyrroline-5-carboxylate dehydrogenase: OP10G_1184.
Peptide => L-Proline. Peptide + H2O <=> L-Proline + Peptide (R00135, EC 3.4.11.5). Catalysed by proline iminopeptidase: OP10G_4294.

[Modules complete in this genome]
Proline degradation, proline => glutamate (M00970)
